Ribosome - Companilactobacillus heilongjiangensis
KEGG pathway lhi03010
Organism: Companilactobacillus heilongjiangensis (Prokaryotes > Bacteria > Bacilli > Companilactobacillus)
Genes are placed on KEGG's reference pathway by orthology. The organism may not use every step.
Class: Genetic Information Processing > Translation

Genes:
- JP39_02845: 16S ribosomal RNA [K01977]
- JP39_07765: 16S ribosomal RNA [K01977]
- JP39_10500: 16S ribosomal RNA [K01977]
- JP39_11695: 16S ribosomal RNA [K01977]
- JP39_02850: 23S ribosomal RNA [K01980]
- JP39_07750: 23S ribosomal RNA [K01980]
- JP39_10485: 23S ribosomal RNA [K01980]
- JP39_11690: 23S ribosomal RNA [K01980]
- JP39_02855: 5S ribosomal RNA [K01985]
- JP39_07745: 5S ribosomal RNA [K01985]
- JP39_10480: 5S ribosomal RNA [K01985]
- JP39_11685: 5S ribosomal RNA [K01985]
- JP39_06645: 30S ribosomal protein S2 [K02967]
- JP39_01905: 30S ribosomal protein S3 [K02982]
- JP39_04545: 30S ribosomal protein S4 [K02986]
- JP39_01960: 30S ribosomal protein S5 [K02988]
- JP39_11780: 30S ribosomal protein S6 [K02990]
- JP39_01850: 30S ribosomal protein S7 [K02992]
- JP39_01945: 30S ribosomal protein S8 [K02994]
- JP39_02040: 30S ribosomal protein S9 [K02996]
- JP39_01870: 30S ribosomal protein S10 [K02946]
- JP39_02000: 30S ribosomal protein S11 [K02948]
- JP39_01845: 30S ribosomal protein S12 [K02950]
- JP39_01995: 30S ribosomal protein S13 [K02952]
- rpsN (JP39_01940): 30S ribosomal protein S14 [K02954]
- JP39_02105: 30S ribosomal protein S14 [K02954]
- JP39_04900: 30S ribosomal protein S15 [K02956]
- rpsP (JP39_06845): 30S ribosomal protein S16 [K02959]
- JP39_01920: 30S ribosomal protein S17 [K02961]
- JP39_11770: 30S ribosomal protein S18 [K02963]
- JP39_01895: 30S ribosomal protein S19 [K02965]
- JP39_04895: 30S ribosomal protein S20 [K02968]
- JP39_05985: 30S ribosomal protein S21 [K02970]
- JP39_02450: 50S ribosomal protein L1 [K02863]
- rplB (JP39_01890): 50S ribosomal protein L2 [K02886]
- JP39_01875: 50S ribosomal protein L3 [K02906]
- JP39_01880: 50S ribosomal protein L4 [K02926]
- JP39_01935: 50S ribosomal protein L5 [K02931]
- JP39_01950: 50S ribosomal protein L6 [K02933]
- JP39_11750: 50S ribosomal protein L9 [K02939]
- JP39_02455: 50S ribosomal protein L10 [K02864]
- JP39_02445: 50S ribosomal protein L11 [K02867]
- rplL (JP39_02460): 50S ribosomal protein L7/L12 [K02935]
- JP39_02035: 50S ribosomal protein L13 [K02871]
- JP39_01925: 50S ribosomal protein L14 [K02874]
- JP39_01970: 50S ribosomal protein L15 [K02876]
- JP39_01910: 50S ribosomal protein L16 [K02878]
- JP39_02010: 50S ribosomal protein L17 [K02879]
- JP39_01955: 50S ribosomal protein L18 [K02881]
- rplS (JP39_06830): 50S ribosomal protein L19 [K02884]
- JP39_07265: 50S ribosomal protein L20 [K02887]
- JP39_07055: 50S ribosomal protein L21 [K02888]
- JP39_01900: 50S ribosomal protein L22 [K02890]
- JP39_01885: 50S ribosomal protein L23 [K02892]
- JP39_01930: 50S ribosomal protein L24 [K02895]
- JP39_07045: 50S ribosomal protein L27 [K02899]
- JP39_06910: 50S ribosomal protein L28 [K02902]
- JP39_01915: 50S ribosomal protein L29 [K02904]
- JP39_01965: 50S ribosomal protein L30 [K02907]
- JP39_01685: 50S ribosomal protein L31 type
- JP39_05355: 50S ribosomal protein L32 [K02911]
- JP39_11820: 50S ribosomal protein L34 [K02914]
- rpmI (JP39_07270): 50S ribosomal protein L35 [K02916]
- JP39_01990: 50S ribosomal protein L36 [K02919]
